2-deoxy-D-ribose 1-phosphate degradation in Gelidibacter maritimus

Class: Carbohydrate degradation. Proteins placed by automatic annotation (unreviewed entries).

Sub-pathway: D-glyceraldehyde 3-phosphate and acetaldehyde from 2-deoxy-alpha-D-ribose 1-phosphate
Step 2 of 2: deoxyribose-phosphate aldolase (EC 4.1.2.4). Genes: deoC (H3Z82_00325, A0A7W2M1U4)
  2-deoxy-D-ribose 5-phosphate = D-glyceraldehyde 3-phosphate + acetaldehyde [RHEA:12821]
